Other glycan degradation - Cutibacterium modestum
KEGG pathway prl00511
Organism: Cutibacterium modestum (Prokaryotes > Bacteria > Actinomycetota > Cutibacterium)
Genes are placed on KEGG's reference pathway by orthology. The organism may not use every step.
Class: Metabolism > Glycan biosynthesis and metabolism

[Genes]
BCB70_00005: sialidase [K01186; EC 3.2.1.18]
BCB70_12110: sialidase [K01186; EC 3.2.1.18]
BCB70_09910: hypothetical protein [K01190; EC 3.2.1.23]
BCB70_06290: glycosyl hydrolase [K12373; EC 3.2.1.52]
BCB70_09285: glycosyl hydrolase family 20 [K12373; EC 3.2.1.52]
BCB70_06310: glycosyl hydrolase [K01191; EC 3.2.1.24]
BCB70_11205: alpha-mannosidase [K01191; EC 3.2.1.24]
